D-alanine biosynthesis in Thermopolyspora flexuosa

Class: Amino-acid biosynthesis. Proteins placed by automatic annotation (unreviewed entries).

Sub-pathway: D-alanine from L-alanine
Step 1 of 1: alanine racemase (EC 5.1.1.1). Genes: FHX40_3792 (A0A543J2J0)
  L-alanine = D-alanine [RHEA:20249]
